DTTP biosynthesis in Proteiniphilum saccharofermentans

Class: Pyrimidine metabolism. Proteins placed by automatic annotation (unreviewed entries).

Member: thymidylate synthase (EC 2.1.1.45). Genes: thyA (PSM36_2008, A0A1R3TA12)
  dUMP + (6R)-5,10-methylene-5,6,7,8-tetrahydrofolate = 7,8-dihydrofolate + dTMP [RHEA:12104]
